Gluconeogenesis in Algibacter pectinivorans

Class: Carbohydrate biosynthesis. Proteins placed by automatic annotation (unreviewed entries).

Member: glucose-6-phosphate isomerase (EC 5.3.1.9). Genes: pgi (SAMN04487987_10256, A0A1I1NEY1)
  alpha-D-glucose 6-phosphate = beta-D-fructose 6-phosphate [RHEA:11816]
Member: triose-phosphate isomerase (EC 5.3.1.1). Genes: tpiA (SAMN04487987_10953, A0A1I1R9Z9)
  D-glyceraldehyde 3-phosphate = dihydroxyacetone phosphate [RHEA:18585]
Member: phosphoenolpyruvate carboxykinase (ATP) (EC 4.1.1.49). Genes: pckA (SAMN04487987_101349, A0A1I1MKV5), pckA (SAMN04487987_107178, A0A1I1R0M3)
  oxaloacetate + ATP = phosphoenolpyruvate + ADP + CO2 [RHEA:18617]
